Organism: Geobacillus zalihae. Proteins placed by automatic annotation (unreviewed entries).

Sub-pathway: phenylpyruvate from prephenate
Step 1 of 1: prephenate dehydratase (EC 4.2.1.51). Genes: pheA (IC807_09160, A0A7H1RQW6)
  prephenate + H(+) = 3-phenylpyruvate + CO2 + H2O [RHEA:21648]

Pathway: L-phenylalanine biosynthesis (amino-acid biosynthesis) in Geobacillus zalihae.
